N(7)-methylguanine-tRNA biosynthesis in Luteimicrobium xylanilyticum

Class: tRNA modification. Proteins placed by automatic annotation (unreviewed entries).

Member: tRNA (guanine(46)-N(7))-methyltransferase (EC 2.1.1.33). Genes: trmB (KDY119_01262, A0A5P9Q9D0)
  guanosine(46) in tRNA + S-adenosyl-L-methionine = N(7)-methylguanosine(46) in tRNA + S-adenosyl-L-homocysteine [RHEA:42708]
